# RNA processing > RNA 3'-end processing > snRNA maturation > DSP snRNA processing complex

Organism: Avicennia marina
Source: MapMan bin assignment (PLAZA 5.0)

RNA processing > RNA 3'-end processing > snRNA maturation > DSP snRNA processing complex > component DSP2 (1):
MSTRG.19666

RNA processing > RNA 3'-end processing > snRNA maturation > DSP snRNA processing complex > component DSP3/SIEL (1):
MSTRG.5539

RNA processing > RNA 3'-end processing > snRNA maturation > DSP snRNA processing complex > component DSP4 (1):
- MSTRG.5060

RNA processing > RNA 3'-end processing > snRNA maturation > DSP snRNA processing complex > nuclease component CPSF73-I (1):
MSTRG.20312

Identifier: 16.3.2.1
Parent bin: RNA processing > RNA 3'-end processing > snRNA maturation
Child terms with annotated genes: RNA processing > RNA 3'-end processing > snRNA maturation > DSP snRNA processing complex > component DSP2 (1); RNA processing > RNA 3'-end processing > snRNA maturation > DSP snRNA processing complex > component DSP3/SIEL (1); RNA processing > RNA 3'-end processing > snRNA maturation > DSP snRNA processing complex > component DSP4 (1); RNA processing > RNA 3'-end processing > snRNA maturation > DSP snRNA processing complex > nuclease component CPSF73-I (1)
